Biosynthesis of unsaturated fatty acids - Bdellovibrio bacteriovorus Tiberius
KEGG pathway bbat01040
Organism: Bdellovibrio bacteriovorus Tiberius (Prokaryotes > Bacteria > Bdellovibrionota > Bdellovibrio)
Genes are placed on KEGG's reference pathway by orthology. The organism may not use every step.
Class: Metabolism > Lipid metabolism

[Reactions]
* Palmitoyl-CoA => Hexadecanoic acid. Palmitoyl-CoA + H2O <=> CoA + Hexadecanoic acid (R01274, EC 3.1.2.2, 3.1.2.-). Catalysed by acyl-CoA thioesterase I: Bdt_0336.
* Stearoyl-CoA => Oleoyl-CoA. Stearoyl-CoA + 2 Ferrocytochrome b5 + Oxygen + 2 H+ <=> Oleoyl-CoA + 2 Ferricytochrome b5 + 2 H2O (R02222, EC 1.14.19.1). Catalysed by stearoyl-CoA desaturase (Delta-9 desaturase): Bdt_2996.
* Palmitoyl-CoA => Palmitoleoyl-CoA. Palmitoyl-CoA + 2 Ferrocytochrome b5 + Oxygen + 2 H+ <=> Palmitoleoyl-CoA + 2 Ferricytochrome b5 + 2 H2O (R12173, EC 1.14.19.1). Catalysed by stearoyl-CoA desaturase (Delta-9 desaturase): Bdt_2996.
